Coenzyme F0 biosynthesis in Geodermatophilus amargosae

Class: Cofactor biosynthesis. Proteins placed by automatic annotation (unreviewed entries).

Member: 5-amino-6-(D-ribitylamino)uracil--L-tyrosine 4-hydroxyphenyl transferase (EC 2.5.1.147); 7,8-didemethyl-8-hydroxy-5-deazariboflavin synthase (EC 4.3.1.32). Genes: SAMN05660657_04253 (A0A1I7C9Q1)
  5-amino-6-(D-ribitylamino)uracil + L-tyrosine + S-adenosyl-L-methionine = 5-amino-5-(4-hydroxybenzyl)-6-(D-ribitylimino)-5,6-dihydrouracil + 2-iminoacetate + 5'-deoxyadenosine + L-methionine + H(+) [RHEA:55200]
  5-amino-5-(4-hydroxybenzyl)-6-(D-ribitylimino)-5,6-dihydrouracil + S-adenosyl-L-methionine = 7,8-didemethyl-8-hydroxy-5-deazariboflavin + 5'-deoxyadenosine + L-methionine + NH4(+) + H(+) [RHEA:55204]
